Organism: Phaeodactylum tricornutum CCAP 1055/1. Proteins placed by automatic annotation (unreviewed entries).

Sub-pathway: D-glucuronate from myo-inositol
Step 1 of 1: inositol oxygenase (EC 1.13.99.1). Genes: PHATRDRAFT_45657 (B7FYF3)
  myo-inositol + O2 = D-glucuronate + H2O + H(+) [RHEA:23696]

Pathway: myo-inositol degradation into D-glucuronate (polyol metabolism) in Phaeodactylum tricornutum CCAP 1055/1.
